Phyllosticta citribraziliensis CBS 100098 v1.0 (Phcit1)

Carbohydrate-active enzymes of this genome, by CAZy family (JGI protein ids).
Taxonomy ID: 989973
Lineage: cellular organisms; Eukaryota; Opisthokonta; Fungi; Dikarya; Ascomycota; saccharomyceta; Pezizomycotina; leotiomyceta; dothideomyceta; Dothideomycetes; Dothideomycetes incertae sedis; Botryosphaeriales; Phyllostictaceae; Phyllosticta
PMID: 31512371
Glycoside Hydrolases (GH) in 181 proteins; GlycosylTransferases (GT) in 80 proteins; Polysaccharide Lyases (PL) in 8 proteins; Carbohydrate Esterases (CE) in 17 proteins; Auxiliary Activitys (AA) in 58 proteins; Carbohydrate-Binding Modules (CBM) in 24 proteins

GH1 (3): 159420; 156267; 175806
GH2 (3): 230420; 192589; 241560
GH3 (15): 244665; 248152; 293745; 287734; 160417; 182589; 254546; 293032; 218042; 261449; 243138; 157409; 279416; 297054; 79855
GH5 (11): 239300; 256375; 168420; 285292; 219923; 188605; 73235; 164966; 292723; 256658; 153853
GH6 (1): 226123
GH7 (1): 180014
GH10 (1): 226995
GH12 (3): 228290; 239816; 154298
GH13 (2): 65348; 261139
GH13+GH133 (1): 205349
GH15 (1): 265983
GH15+CBM20 (1): 158316
GH16 (18): 240321; 243853; 159676; 154882; 161265; 202086; 284775; 135818; 167827; 262374; 269592; 163828; 242882; 141264; 207621; 160735; 145202; 200899
GH17 (6): 235839; 267111; 243510; 227714; 172708; 206220
GH18 (5): 223197; 267542; 240492; 262805; 219838
GH18+CBM18 (1): 261635
GH20 (2): 238876; 242395
GH27 (1): 162872
GH28 (5): 212769; 243411; 17511; 140754; 163666
GH29 (1): 254626
GH31 (7): 168897; 260451; 163042; 257994; 218651; 217986; 52068
GH32 (2): 258298; 299530
GH35 (2): 192195; 197824
GH36 (1): 173771
GH37 (2): 175663; 158957
GH38 (1): 205644
GH43 (8): 160737; 166297; 298416; 267357; 283526; 267544; 263183; 283830
GH43+CBM35 (1): 170968
GH43+CBM91 (1): 155887
GH45 (2): 219673; 229889
GH47 (9): 215315; 197417; 259997; 25206; 155308; 245304; 257583; 231377; 249106
GH51 (2): 242009; 213933
GH53 (2): 217966; 166762
GH55 (3): 270807; 169527; 60372
GH63 (1): 170858
GH64 (1): 206607
GH71 (3): 158453; 239519; 259111
GH72 (3): 221812; 265950; 220819
GH72+CBM43 (1): 205697
GH76 (5): 201367; 209696; 208544; 292816; 262324
GH78 (4): 196951; 256721; 294835; 262341
GH79 (4): 94810; 299382; 259396; 253148
GH81 (1): 285061
GH89 (1): 167481
GH92 (6): 290890; 279060; 166687; 298784; 208079; 175110
GH93 (2): 260263; 138753
GH105 (3): 261609; 240885; 102091
GH115 (1): 289112
GH125 (2): 233359; 186701
GH128 (2): 263360; 161560
GH131 (2): 295722; 139683
GH132 (1): 67757
GH142 (1): 259735
GH152 (1): 220757
GH154 (1): 156477
GHnc (7): 253010; 163337; 294893; 267990; 292905; 209671; 150658
GT1 (5): 85768; 148361; 300161; 155181; 71562
GT2 (15): 222646; 267979; 241503; 1515; 167672; 299602; 264776; 167595; 274565; 166074; 266390; 235295; 213723; 74280; 282377
GT3 (1): 41128
GT4 (4): 12746; 233221; 259394; 221126
GT8 (4): 228810; 218738; 15514; 37023
GT15 (3): 211411; 169552; 100674
GT20 (3): 242387; 214849; 256135
GT21 (1): 293362
GT22 (4): 8643; 262843; 161333; 265524
GT24 (1): 255898
GT32 (2): 256304; 264904
GT33 (1): 242649
GT34 (2): 153890; 155770
GT35 (1): 234503
GT39 (2): 162406; 160151
GT41 (1): 244491
GT48 (1): 215993
GT50 (1): 177325
GT57 (2): 299741; 154685
GT58 (1): 166907
GT59 (1): 200192
GT62 (3): 166082; 67799; 233455
GT66 (1): 186347
GT69 (2): 170111; 174842
GT76 (1): 292949
GT90 (2): 231607; 256342
GTnc (15): 139413; 236070; 266576; 218825; 192401; 256907; 258026; 243854; 246325; 209979; 218032; 167331; 258714; 8519; 80580
PL1 (3): 193072; 154086; 257478
PL3 (3): 59172; 159989; 240669
PL4 (2): 51018; 197175
CE1 (1): 162825
CE5 (5): 260864; 160542; 293551; 90404; 284142
CE8 (3): 244508; 220974; 254251
CE9 (2): 223876; 262680
CE12 (2): 168777; 43997
CE16 (3): 223; 214302; 298127
AA1 (14): 229411; 181658; 218137; 220483; 282579; 290643; 243913; 228184; 70667; 203564; 288660; 276192; 286116; 170007
AA2 (4): 152929; 210458; 160521; 210939
AA3 (14): 200049; 283389; 162840; 192673; 282966; 257168; 255020; 244202; 291178; 281179; 225664; 177970; 262783; 236554
AA4 (1): 201774
AA5 (2): 229145; 176649
AA6 (1): 38190
AA7 (1): 164279
AA8+AA3 (2): 206696; 178465
AA9 (9): 188305; 183809; 264517; 239275; 267943; 260096; 224175; 156835; 276017
AA11 (5): 143311; 146634; 146296; 283736; 60312
AA16 (1): 224547
CBM18 (1): 275322
CBM18+CBM18 (2): 238611; 266134
CBM18+CBM18+AA1 (1): 219156
CBM18+CBM18+AA5 (1): 226602
CBM18+CBM18+CBM18+CBM18+CBM18 (1): 292433
CBM18+CE4+CBM18 (1): 34962
CBM18+GH16 (1): 209781
CBM21 (1): 43613
CBM48 (1): 220063
CBM48+GH13 (1): 208436
CBM50 (1): 251671
CBM50+CBM50+CBM50 (1): 183177
CBM52 (3): 25107; 218586; 24573
CBM63 (2): 68202; 215945
CBMnc (1): 230647